# Neuroactive ligand-receptor interaction - Equus asinus (ass)
KEGG pathway eai04080
Organism: Equus asinus (ass) (Eukaryotes > Animals > Mammals > Perissodactyla)
Genes are placed on KEGG's reference pathway by orthology. The organism may not use every step.
Class: Environmental Information Processing > Signaling molecules and interaction

Interactions and regulation (reference wiring, genes placed by orthology):
* Key: -> activation, -| inhibition, => induced expression, =| repressed expression, --- binding, -+- dissociation, ..> indirect effect, -/- lost interaction, ... state change.
* Acetylcholine -> CHRM1 group (CHRM1, CHRM2, CHRM3, CHRM4, CHRM5)
* L-Adrenaline/L-Noradrenaline -> ADRA1A group (ADRA1A, ADRA1B, ADRA1D, ADRA2A, ADRA2B, ADRA2C, ADRB1, ADRB2, ADRB3)
* Dopamine -> DRD1 group (DRD1, DRD2, DRD3, DRD4, DRD5)
* GHRL -> GHSR
* POMC -> MC1R group (MC1R, MC2R, MC3R, MC4R, MC5R)
* PRSS2 group (PRSS2, F2, PLG, GZMA, 106842559 [PRSS1_2_3], 106842602 [PRSS1_2_3], 106842603 [PRSS1_2_3], 106848617 [CTSG]) -> F2R group (F2R, F2RL1, F2RL2, F2RL3)
* UTS2/UTS2B -> UTS2R
* AVP -> AVPR1A/AVPR1B/AVPR2
* Anandamide/2-Arachidonoylglycerol -> CNR1/CNR2
* 2-Acetyl-1-alkyl-sn-glycero-3-phosphocholine -> PTAFR
* ADM/IAPP -> CALCR/CALCRL
* CRH/UCN/UCN3 -> CRHR1/CRHR2
* Calcitonin -> CALCR/CALCRL
* LYPD6/LYPD6B/LYNX1 -> CHRNA1 group (CHRNA1, CHRNA2, CHRNA3, CHRNA4, CHRNA5, CHRNA6, CHRNA9, CHRNA10, CHRNB1, CHRNB2, CHRNB3, CHRNB4, CHRND, CHRNE, CHRNG, LOC106834056)
* N-Acetylaspartylglutamate -> GRIN1 group (GRIN1, GRIN2A, GRIN2B, GRIN2C, GRIN2D, GRIN3A, GRIN3B)
* 4-Aminobutanoate -> GABRA6 group (GABRA6, GABRA1, GABRA5, GABRA4, GABRA2, GABRA3, GABRB2, GABRB3, GABRB1, GABRD, GABRE, GABRG3, GABRG2, GABRG1, GABRP, GABRR2, GABRR1, GABRR3, GABRQ)
* Acetylcholine -> CHRNA1 group
* Serotonin -> HTR1F group (HTR1F, HTR1E, HTR1A, HTR1D, HTR1B, HTR2B, HTR2A, HTR2C, HTR4, HTR5A, HTR6, HTR7, 123285301 [HTR5])
* Histamine -> HRH1 group (HRH1, HRH2, HRH3, HRH4)
* Tyramine/Tryptamine/Octopamine -> TAAR1 group (TAAR1, TAAR2, TAAR5, TAAR9, 106823299 [TAAR], 106823301 [TAAR], 106823302 [TAAR], 106823304 [TAAR], 106823306 [TAAR], 106840590 [TAAR], 106840591 [TAAR], 123279384 [TAAR], 123279435 [TAAR])
* MLN -> MLNR
* NMU/NMS -> NMUR1/NMUR2
* NPFF/NPVF -> NPFFR1/NPFFR2
* PMCH -> MCHR1/MCHR2
* GNRH1/GNRH2 -> GNRHR/LOC106847655
* TRH -> TRHR/LOC106828196
* GIP -> GIPR
* GCG -> GCGR
* GCG -> GLP1R/GLP2R
* ATP/UTP/ADP -> P2RX1 group (P2RX1, P2RX2, P2RX3, P2RX4, P2RX5, P2RX7, 106837160 [P2RX6])
* L-Glutamate -> GRIA1 group (GRIA1, GRIA2, GRIA3, GRIA4, GRIK1, GRIK2, GRIK3, GRIK4, GRIK5, GRID1, GRID2, GRIN1, GRIN2A, GRIN2B, GRIN2C, GRIN2D, GRIN3A, GRIN3B)
* L-Aspartate -> GRIA1 group
* L-Cysteate -> GRIA1 group
* L-Homocysteic acid -> GRIA1 group
* APELA -> APLNR
* AGT -> AGTR1/AGTR2
* APLN -> APLNR
* NPY/PYY/PPY -> NPY1R group (NPY1R, NPY2R, NPY5R, GPR83, 106831376 [NPY4R], 106822970 [NPY6R])
* NPB -> NPBWR1/NPBWR2
* NPS -> NPSR1
* CGA/106824929 [FSHB] -> FSHR
* LHB/CGA -> LHCGR
* TSHB/CGA -> TSHR
* GPHB5 -> TSHR
* Melatonin -> MTNR1A/MTNR1B/GPR50
* 1-Acyl-sn-glycerol 3-phosphate -> LPAR4 group (LPAR4, LPAR1, LPAR2, LPAR3)
* GHRH -> GHRHR
* PTH/PTH2 -> PTH1R/PTH2R
* ADCYAP1 -> ADCYAP1R1
* Glycine -> GLRA1 group (GLRA1, GLRA2, GLRA3, GLRB)
* beta-Alanine -> GLRA1 group
* Taurine -> GLRA1 group
* N-Arachidonyldopamine -> TRPV1
* NMB/GRP -> NMBR/GRPR/BRS3
* KNG1 -> BDKRB2
* LOC106827903/LOC106832730 -> C3AR1
* Bombesin -> NMBR/GRPR/BRS3
* NTS -> NTSR1/NTSR2
* POMC/PENK/PDYN -> OPRD1 group (OPRD1, OPRK1, OPRM1, OPRL1)
* Morphine -> OPRD1 group
* Endomorphin-1/Endomorphin-2 -> OPRD1 group
* Prostaglandin D2 -> PTGDR
* Prostaglandin E2 -> PTGER1 group (PTGER1, PTGER2, PTGER3, PTGER4)
* Sphingosine 1-phosphate/Sphinganine 1-phosphate -> S1PR1 group (S1PR1, S1PR3, S1PR2, S1PR4, S1PR5)
* Leukotriene B4 -> LTB4R
* SCT -> SCTR
* VIP -> VIPR1/VIPR2
* N-Oleoyldopamine -> TRPV1
* Anandamide -> TRPV1
* Porphyrin -> TSPO2/TSPO
* Palmitoylethanolamide -> TRPV1
* C5 -> C5AR1
* CCK -> CCKAR/CCKBR
* Lipoxin A4 -> 106825289 [FPRL]/106825291 [FPRL]/106825293 [FPRL]
* OXT -> OXTR
* SST/CORT -> SSTR1 group (SSTR1, SSTR2, SSTR3, SSTR4, SSTR5)
* HCRT -> HCRTR1/HCRTR2
* Prostaglandin F2alpha -> PTGFR
* Prostaglandin I2 -> PTGIR
* Thromboxane A2 -> TBXA2R
* AGT -> MAS1
* RLN1 group (RLN1, RLN3, INSL3, INSL5) -> RXFP1 group (RXFP1, RXFP2, RXFP3, RXFP4, 106840844 [RXFP3])
* L-Glutamate/L-Aspartate/L-Cysteate -> GRM1 group (GRM1, GRM2, GRM3, GRM4, GRM5, GRM6, GRM7, GRM8)
* GH1 -> GHR
* Cortisol -> NR3C1
* Triiodothyronine/Thyroxine -> THRA/THRB
* EDN1/EDN2/EDN3 -> EDNRA/EDNRB
* GAL -> GALR1/GALR2/GALR3
* SPX -> GALR1/GALR2/GALR3
* TAC1/TAC4 -> TACR1
* TAC1 -> TACR2
* TAC3 -> TACR3
* Adenosine -> ADORA1 group (ADORA1, ADORA2A, ADORA2B, ADORA3)
* ATP/UTP/ADP -> P2RY2 group (P2RY2, P2RY1, P2RY4, P2RY6, LPAR6, P2RY10, LPAR4, GPR35, P2RY14, P2RY8, P2RY11, P2RY13, 106847091 [P2RY10])
* Leukotriene C4/Leukotriene D4/Leukotriene E4 -> CYSLTR1/CYSLTR2
* 4-Aminobutanoate -> GABBR2/GABBR1/GPR156
* LEP -> LEPR
* PRL -> PRLR
* Progesterone -> PGRMC2/PGRMC1/123279351 [PGRMC1_2]
* Progesterone -> PAQR9
* Progesterone -> PGRMC2/PGRMC1/123279351 [PGRMC1_2]

Genes:
* PRSS2 (106833836): trypsin-2 isoform X4 [K01312; EC 3.4.21.4]
* 106842559: trypsin-like [K01312; EC 3.4.21.4]
* 106842602: trypsin-like [K01312; EC 3.4.21.4]
* 106842603: cationic trypsin-3-like [K01312; EC 3.4.21.4]
* F2 (106844001): prothrombin [K01313; EC 3.4.21.5]
* PLG (106842046): plasminogen isoform X2 [K01315; EC 3.4.21.7]
* 106848617: cathepsin G-like [K01319; EC 3.4.21.20]
* GZMA (106843354): granzyme A [K01352; EC 3.4.21.78]
* KNG1 (106832539): kininogen-1 isoform X1 [K03898]
* F2R (106824041): proteinase-activated receptor 1 [K03914]
* BDKRB2 (106832626): B1 bradykinin receptor isoform X5 [K03915]
* LOC106827903 (106827903): complement C3-like [K03990]
* LOC106832730 (106832730): complement C3 [K03990]
* C5 (106824223): complement C5 isoform X1 [K03994]
* C3AR1 (106837440): C3a anaphylatoxin chemotactic receptor [K04009]
* C5AR1 (106845159): C5a anaphylatoxin chemotactic receptor 1 isoform X2 [K04010]
* CHRM1 (106822085): muscarinic acetylcholine receptor M1 [K04129]
* CHRM2 (106829990): muscarinic acetylcholine receptor M2 isoform X2 [K04130]
* CHRM3 (106827064): muscarinic acetylcholine receptor M3 isoform X1 [K04131]
* CHRM4 (106843991): muscarinic acetylcholine receptor M4 [K04132]
* CHRM5 (106835210): muscarinic acetylcholine receptor M5 [K04133]
* ADRA1A (106834008): alpha-1A adrenergic receptor isoform X2 [K04135]
* ADRA1B (106832140): alpha-1B adrenergic receptor [K04136]
* ADRA1D (106847666): LOW QUALITY PROTEIN: alpha-1D adrenergic receptor [K04137]
* ADRA2A (106837548): alpha-2A adrenergic receptor [K04138]
* ADRA2B (106845800): alpha-2B adrenergic receptor [K04139]
* ADRA2C (106840085): alpha-2C adrenergic receptor [K04140]
* ADRB1 (123278100): LOW QUALITY PROTEIN: beta-1 adrenergic receptor [K04141]
* ADRB2 (106838476): beta-2 adrenergic receptor isoform X3 [K04142]
* ADRB3 (106837694): beta-3 adrenergic receptor [K04143]
* DRD1 (106843136): D(1A) dopamine receptor [K04144]
* DRD2 (106840230): D(2) dopamine receptor [K04145]
* DRD3 (106829519): D(3) dopamine receptor isoform X1 [K04146]
* DRD4 (123277790): LOW QUALITY PROTEIN: D(4) dopamine receptor [K04147]
* HRH1 (106827663): histamine H1 receptor [K04149]
* HRH2 (106843132): histamine H2 receptor [K04150]
* HRH3 (106836341): histamine H3 receptor isoform X1 [K04151]
* HRH4 (106822961): histamine H4 receptor isoform X1 [K04152]
* HTR1F (106823262): 5-hydroxytryptamine receptor 1F [K04153]
* HTR1E (106835865): 5-hydroxytryptamine receptor 1E [K04153]
* HTR1A (106835916): 5-hydroxytryptamine receptor 1A [K04153]
* HTR1D (106839990): 5-hydroxytryptamine receptor 1D [K04153]
* HTR1B (106844440): 5-hydroxytryptamine receptor 1B [K04153]
* HTR2B (106827891): 5-hydroxytryptamine receptor 2B isoform X1 [K04157]
* HTR2A (106829676): 5-hydroxytryptamine receptor 2A isoform X1 [K04157]
* HTR2C (106840829): 5-hydroxytryptamine receptor 2C [K04157]
* HTR4 (106838509): 5-hydroxytryptamine receptor 4 isoform X1 [K04160]
* HTR5A (106823372): 5-hydroxytryptamine receptor 5A [K04161]
* 123285301: 5-hydroxytryptamine receptor 5B isoform X1 [K04161]
* HTR6 (106839816): 5-hydroxytryptamine receptor 6 [K04162]
* HTR7 (106830029): 5-hydroxytryptamine receptor 7 isoform X1 [K04163]
* AGTR1 (106829436): type-1 angiotensin II receptor [K04166]
* AGTR2 (106824864): type-2 angiotensin II receptor [K04167]
* NMBR (106839884): neuromedin-B receptor [K04168]
* GRPR (106845835): gastrin-releasing peptide receptor [K04169]
* BRS3 (106825785): bombesin receptor subtype-3 [K04170]
* 106825289: N-formyl peptide receptor 2-like [K04173]
* 106825291: LOW QUALITY PROTEIN: N-formyl peptide receptor 2-like [K04173]
* 106825293: N-formyl peptide receptor 2-like [K04173]
* APLNR (106823604): apelin receptor [K04174]
* CCKAR (106840443): cholecystokinin receptor type A [K04194]
* CCKBR (106828905): gastrin/cholecystokinin type B receptor [K04195]
* EDNRA (106829175): endothelin-1 receptor [K04197]
* EDNRB (106843080): endothelin receptor type B isoform X1 [K04198]
* MC1R (106828226): melanocyte-stimulating hormone receptor [K04199]
* MC2R (106828648): adrenocorticotropic hormone receptor [K04200]
* MC3R (106825893): melanocortin receptor 3 [K04201]
* MC4R (106842731): melanocortin receptor 4 [K04202]
* MC5R (106828647): melanocortin receptor 5 [K04203]
* NPY1R (106837746): neuropeptide Y receptor type 1 [K04204]
* NPY2R (106833090): neuropeptide Y receptor type 2 [K04205]
* 106831376: neuropeptide Y receptor type 4-2 [K04206]
* NPY5R (106837745): neuropeptide Y receptor type 5 isoform X2 [K04207]
* 106822970: neuropeptide Y receptor type 6-like [K04208]
* GPR83 (106827522): probable G-protein coupled receptor 83 [K04210]
* NTSR1 (106836334): neurotensin receptor type 1 [K04211]
* NTSR2 (106846036): LOW QUALITY PROTEIN: neurotensin receptor type 2 [K04212]
* OPRD1 (106839130): delta-type opioid receptor [K04213]
* OPRK1 (106829585): kappa-type opioid receptor isoform X1 [K04214]
* OPRM1 (106823281): mu-type opioid receptor [K04215]
* OPRL1 (106836287): nociceptin receptor isoform X1 [K04216]
* SSTR1 (106833072): somatostatin receptor type 1 isoform X1 [K04217]
* SSTR2 (106830244): somatostatin receptor type 2 [K04218]
* SSTR3 (106837584): somatostatin receptor type 3 [K04219]
* SSTR4 (106841776): LOW QUALITY PROTEIN: somatostatin receptor type 4 [K04220]
* SSTR5 (106836193): somatostatin receptor type 5 [K04221]
* TACR1 (106835130): substance-P receptor [K04222]
* TACR2 (106845017): substance-K receptor [K04223]
* TACR3 (106842084): neuromedin-K receptor [K04224]
* AVPR1A (106843768): vasopressin V1a receptor [K04226]
* AVPR1B (106824142): vasopressin V1b receptor [K04227]
* AVPR2 (106825609): vasopressin V2 receptor isoform X1 [K04228]
* OXTR (106841764): oxytocin receptor [K04229]
* GALR1 (106833155): galanin receptor type 1 [K04230]
* GALR2 (106830202): galanin receptor type 2 [K04231]
* GALR3 (123283573): LOW QUALITY PROTEIN: galanin receptor type 3 [K04232]
* F2RL1 (106824052): proteinase-activated receptor 2 [K04234]
* F2RL2 (106824015): proteinase-activated receptor 3 [K04235]
* F2RL3 (106846903): proteinase-activated receptor 4 [K04236]
* HCRTR1 (106829067): orexin receptor type 1 isoform X1 [K04238]
* HCRTR2 (106837957): orexin receptor type 2 [K04239]
* NPFFR1 (106830598): neuropeptide FF receptor 1 [K04240]
* UTS2R (106846390): urotensin-2 receptor [K04241]
* FSHR (106835472): follicle-stimulating hormone receptor precursor [K04247]
* LHCGR (106835505): lutropin-choriogonadotropic hormone receptor isoform X3 [K04248]
* TSHR (106834829): thyrotropin receptor isoform X1 [K04249]
* PTGER1 (123278770): LOW QUALITY PROTEIN: prostaglandin E2 receptor EP1 subtype [K04258]
* PTGER2 (106839484): prostaglandin E2 receptor EP2 subtype [K04259]
* PTGER3 (106847807): prostaglandin E2 receptor EP3 subtype isoform X1 [K04260]
* PTGER4 (106824760): prostaglandin E2 receptor EP4 subtype [K04261]
* PTGFR (106836755): prostaglandin F2-alpha receptor [K04262]
* PTGIR (106845167): prostacyclin receptor isoform X2 [K04263]
* TBXA2R (106832314): thromboxane A2 receptor [K04264]
* ADORA1 (106840068): adenosine receptor A1 [K04265]
* ADORA2A (106847130): adenosine receptor A2a [K04266]
* ADORA2B (106838859): adenosine receptor A2b isoform X1 [K04267]
* ADORA3 (106828600): adenosine receptor A3 isoform X2 [K04268]
* P2RY2 (106831668): P2Y purinoceptor 2 [K04269]
* P2RY1 (106836577): P2Y purinoceptor 1 isoform X1 [K04270]
* P2RY4 (106827651): P2Y purinoceptor 4 [K04271]
* P2RY6 (106831669): P2Y purinoceptor 6 isoform X1 [K04272]
* LPAR6 (106829683): lysophosphatidic acid receptor 6 [K04273]
* P2RY10 (106835391): putative P2Y purinoceptor 10 isoform X1 [K04274]
* 106847091: putative P2Y purinoceptor 10 [K04274]
* LPAR4 (106827637): lysophosphatidic acid receptor 4 [K04275]
* GPR35 (106832213): G-protein coupled receptor 35 [K04276]
* CNR1 (106826949): cannabinoid receptor 1 [K04277]
* CNR2 (106839971): cannabinoid receptor 2 [K04278]
* PTAFR (106839115): platelet-activating factor receptor [K04279]
* GNRHR (106843218): gonadotropin-releasing hormone receptor isoform X1 [K04280]
* LOC106847655 (106847655): LOW QUALITY PROTEIN: gonadotropin-releasing hormone II receptor-like [K04280]
* LOC106828196 (106828196): thyrotropin-releasing hormone receptor-like [K04282]
* TRHR (106830455): thyrotropin-releasing hormone receptor [K04282]
* GHSR (106847553): growth hormone secretagogue receptor type 1 [K04284]
* MTNR1A (106840379): melatonin receptor type 1A [K04285]
* MTNR1B (106827482): melatonin receptor type 1B [K04286]
* GPR50 (106834957): melatonin-related receptor [K04287]
* S1PR1 (106837769): sphingosine 1-phosphate receptor 1 [K04288]
* LPAR1 (106826903): lysophosphatidic acid receptor 1 isoform X1 [K04289]
* S1PR3 (106841631): LOW QUALITY PROTEIN: sphingosine 1-phosphate receptor 3 [K04290]
* LPAR2 (106825461): lysophosphatidic acid receptor 2 [K04291]
* S1PR2 (106841521): sphingosine 1-phosphate receptor 2 [K04292]
* S1PR4 (106832352): sphingosine 1-phosphate receptor 4 [K04293]
* LPAR3 (106824051): lysophosphatidic acid receptor 3 [K04294]
* S1PR5 (106846625): sphingosine 1-phosphate receptor 5 [K04295]
* LTB4R (106848585): leukotriene B4 receptor 1 isoform X1 [K04296]
* P2RY14 (106829459): P2Y purinoceptor 14 [K04299]
* MAS1 (106842015): proto-oncogene Mas [K04303]
* RXFP1 (106823784): LOW QUALITY PROTEIN: relaxin receptor 1 [K04306]
* RXFP2 (106835562): relaxin receptor 2 [K04307]
* PRLHR (106836421): prolactin-releasing peptide receptor [K04314]
* MCHR1 (106842448): melanin-concentrating hormone receptor 1 [K04320]
* CYSLTR1 (106844858): cysteinyl leukotriene receptor 1 [K04322]
* CYSLTR2 (106829686): cysteinyl leukotriene receptor 2 [K04323]
* PTGDR (106839487): prostaglandin D2 receptor isoform X3 [K04332]
* CALCR (106826236): LOW QUALITY PROTEIN: calcitonin receptor [K04576]
* CALCRL (106838693): calcitonin gene-related peptide type 1 receptor [K04577]
* CRHR1 (106836493): corticotropin-releasing factor receptor 1 [K04578]
* CRHR2 (106831063): corticotropin-releasing factor receptor 2 isoform X1 [K04579]
* GIPR (106843741): gastric inhibitory polypeptide receptor isoform X1 [K04580]
* GLP1R (106824607): glucagon-like peptide 1 receptor [K04581]
* GLP2R (106845756): glucagon-like peptide 2 receptor [K04582]
* GCGR (106845051): glucagon receptor isoform X1 [K04583]
* GHRHR (106830979): growth hormone-releasing hormone receptor [K04584]
* PTH1R (106823243): parathyroid hormone/parathyroid hormone-related peptide receptor isoform X1 [K04585]
* PTH2R (106828174): parathyroid hormone 2 receptor isoform X1 [K04586]
* ADCYAP1R1 (106831070): pituitary adenylate cyclase-activating polypeptide type I receptor isoform X1 [K04587]
* SCTR (106830460): secretin receptor isoform X1 [K04588]
* VIPR1 (106843179): vasoactive intestinal polypeptide receptor 1 isoform X1 [K04589]
* VIPR2 (106824282): vasoactive intestinal polypeptide receptor 2 isoform X1 [K04590]
* GRM1 (106837226): metabotropic glutamate receptor 1 isoform X1 [K04603]
* GRM5 (106848216): metabotropic glutamate receptor 5 isoform X1 [K04604]
* GRM2 (106830749): metabotropic glutamate receptor 2 isoform X2 [K04605]
* GRM3 (106838945): metabotropic glutamate receptor 3 [K04606]
* GRM4 (106834580): metabotropic glutamate receptor 4 isoform X1 [K04607]
* GRM6 (106843704): metabotropic glutamate receptor 6 [K04608]
* GRM7 (106841759): metabotropic glutamate receptor 7 isoform X1 [K04609]
* GRM8 (106839653): metabotropic glutamate receptor 8 isoform X1 [K04610]
* GABBR2 (106842918): gamma-aminobutyric acid type B receptor subunit 2 [K04615]
* GABBR1 (106843533): gamma-aminobutyric acid type B receptor subunit 1 isoform X1 [K04615]
* GPR156 (106823741): probable G-protein coupled receptor 156 isoform X2 [K04617]
* CHRNA1 (106837902): nicotinic acetylcholine receptor alpha-1 [K04803]
* CHRNA2 (106832512): nicotinic acetylcholine receptor alpha-2 [K04804]
* CHRNA3 (106840833): neuronal acetylcholine receptor subunit alpha-3 isoform X1 [K04805]
* CHRNA4 (106836321): neuronal acetylcholine receptor subunit alpha-4 [K04806]
* CHRNA5 (106840834): nicotinic acetylcholine receptor alpha-5 [K04807]
* CHRNA6 (106828966): nicotinic acetylcholine receptor alpha-6 [K04808]
* LOC106834056 (106834056): nicotinic acetylcholine receptor alpha-7 [K04809]
* CHRNA9 (106841241): neuronal acetylcholine receptor subunit alpha-9 isoform X1 [K04810]
* CHRNA10 (106831624): nicotinic acetylcholine receptor alpha-10 [K04811]
* CHRNB1 (106844201): nicotinic acetylcholine receptor beta-1 [K04812]
* CHRNB2 (106828525): neuronal acetylcholine receptor subunit beta-2 isoform X1 [K04813]
* CHRNB3 (106828964): nicotinic acetylcholine receptor beta-3 [K04814]
* CHRNB4 (106840836): neuronal acetylcholine receptor subunit beta-4 isoform X1 [K04815]
* CHRND (106844840): nicotinic acetylcholine receptor delta [K04816]
* CHRNE (106825694): nicotinic acetylcholine receptor epsilon [K04817]
* CHRNG (106844841): nicotinic acetylcholine receptor gamma [K04818]
* 106823299: trace amine-associated receptor 7a-like [K05051]
* 106823301: trace amine-associated receptor 6 [K05051]
* 106823302: LOW QUALITY PROTEIN: trace amine-associated receptor 7c-like [K05051]
* 106823304: LOW QUALITY PROTEIN: trace amine-associated receptor 9 [K05051]
* 106823306: LOW QUALITY PROTEIN: trace amine-associated receptor 8 [K05051]
* TAAR1 (106840581): trace amine-associated receptor 1 [K05051]
* TAAR2 (106840589): trace amine-associated receptor 2 [K05051]
* 106840590: trace amine-associated receptor 3 [K05051]
* 106840591: trace amine-associated receptor 4 [K05051]
* TAAR5 (106840592): trace amine-associated receptor 5 [K05051]
* 123279384: LOW QUALITY PROTEIN: trace amine-associated receptor 8-like [K05051]
* 123279435: trace amine-associated receptor 8-like isoform X1 [K05051]
* TAAR9 (123279610): trace amine-associated receptor 9 [K05051]
* NMUR1 (106844829): neuromedin-U receptor 1 [K05052]
* NMUR2 (106834928): neuromedin-U receptor 2 [K05053]
* MCHR2 (106831101): melanin-concentrating hormone receptor 2 [K05054]
* LEPR (106838762): leptin receptor isoform X1 [K05062]
* GHR (106840032): growth hormone receptor isoform X2 [K05080]
* PRLR (106824748): prolactin receptor isoform X2 [K05081]
* GABRA6 (106832153): gamma-aminobutyric acid receptor subunit alpha [K05175]
* GABRA1 (106832155): gamma-aminobutyric acid receptor subunit alpha [K05175]
* GABRA5 (106837687): gamma-aminobutyric acid receptor subunit alpha [K05175]
* GABRA4 (106841261): gamma-aminobutyric acid receptor subunit alpha [K05175]
* GABRA2 (106841262): gamma-aminobutyric acid receptor subunit alpha [K05175]
* GABRA3 (106841642): gamma-aminobutyric acid receptor subunit alpha [K05175]
* GABRB2 (106832152): gamma-aminobutyric acid receptor subunit beta-2 isoform X1 [K05181]
* GABRB3 (106837688): gamma-aminobutyric acid receptor subunit beta-3 isoform X1 [K05181]
* GABRB1 (106841259): LOW QUALITY PROTEIN: gamma-aminobutyric acid receptor subunit beta-1 [K05181]
* GABRD (106845216): gamma-aminobutyric acid receptor subunit delta [K05184]
* GABRE (106841603): gamma-aminobutyric acid receptor subunit epsilon [K05185]
* GABRG3 (106825578): gamma-aminobutyric acid receptor subunit gamma [K05186]
* GABRG2 (106832156): gamma-aminobutyric acid receptor subunit gamma [K05186]
* GABRG1 (106841263): gamma-aminobutyric acid receptor subunit gamma [K05186]
* GABRP (106837362): gamma-aminobutyric acid receptor subunit pi [K05189]
* GABRR2 (106845602): gamma-aminobutyric acid receptor subunit rho [K05190]
* GABRR1 (106845604): gamma-aminobutyric acid receptor subunit rho [K05190]
* GABRR3 (106845719): gamma-aminobutyric acid receptor subunit rho [K05190]
* GABRQ (106846101): gamma-aminobutyric acid receptor subunit theta [K05192]
* GLRA1 (106834927): glycine receptor alpha-1 [K05193]
* GLRA2 (106841585): glycine receptor alpha-2 [K05194]
* GLRA3 (106831746): glycine receptor alpha-3 [K05195]
* GLRB (106833057): glycine receptor beta [K05196]
* GRIA1 (106834911): glutamate receptor 1 isoform X1 [K05197]
* GRIA2 (106833065): LOW QUALITY PROTEIN: glutamate receptor 2 [K05198]
* GRIA3 (106829907): glutamate receptor 3 isoform X1 [K05199]
* GRIA4 (106837657): glutamate receptor 4 isoform X1 [K05200]
* GRIK1 (106847234): glutamate receptor ionotropic, kainate 1 isoform X3 [K05201]
* GRIK2 (106831097): glutamate receptor ionotropic, kainate 2 [K05202]
* GRIK3 (106830516): glutamate receptor ionotropic, kainate 3 isoform X1 [K05203]
* GRIK4 (106842381): glutamate receptor ionotropic, kainate 4 isoform X1 [K05204]
* GRIK5 (106847934): LOW QUALITY PROTEIN: glutamate receptor ionotropic, kainate 5 [K05205]
* GRID1 (106831354): glutamate receptor delta-1 subunit [K05206]
* GRID2 (106829526): glutamate receptor ionotropic, delta-2 [K05207]
* GRIN1 (106822778): glutamate receptor ionotropic, NMDA 1 [K05208]
* GRIN2A (106836764): glutamate receptor ionotropic, NMDA 2A [K05209]
* GRIN2B (106826757): glutamate receptor ionotropic, NMDA 2B isoform X1 [K05210]
* GRIN2C (106830197): glutamate receptor ionotropic, NMDA 2C isoform X1 [K05211]
* GRIN2D (106838305): LOW QUALITY PROTEIN: glutamate receptor ionotropic, NMDA 2D [K05212]
* GRIN3A (106831779): glutamate receptor ionotropic, NMDA 3A [K05213]
* GRIN3B (106834234): LOW QUALITY PROTEIN: glutamate receptor ionotropic, NMDA 3B [K05214]
* P2RX1 (106825737): P2X purinoceptor 1 [K05215]
* P2RX2 (106843862): P2X purinoceptor 2 [K05216]
* P2RX3 (106823596): P2X purinoceptor 3 [K05217]
* P2RX4 (106842290): P2X purinoceptor 4 [K05218]
* P2RX5 (106825658): P2X purinoceptor 5 [K05219]
* P2RX7 (106842288): P2X purinoceptor 7 [K05220]
* 106837160: P2X purinoceptor 6-like isoform X2 [K05221]
* TRPV1 (106825740): transient receptor potential cation channel subfamily V member 1 [K05222]
* NMB (106832058): neuromedin B [K05223]
* GRP (106842484): gastrin-releasing peptide [K05224]
* APLN (106847095): apelin [K05225]
* CCK (106843180): cholecystokinin [K05226]
* EDN3 (106824395): endothelin-3 [K05227]
* POMC (106841107): pro-opiomelanocortin [K05228]
* PMCH (106827287): pro-melanin-concentrating hormone [K05229]
* NPY (106829750): neuropeptide Y [K05232]
* PYY (106836511): peptide YY [K05233]
* PPY (106836510): pancreatic polypeptide [K05234]
* NTS (106846812): neurotensin [K05235]
* SST (106832587): somatostatin [K05237]
* CORT (106836686): cortistatin [K05238]
* TAC1 (106842701): tachykinin 1 [K05239]
* TAC3 (106833034): tachykinin 3 [K05240]
* TAC4 (106826313): tachykinin 4 [K05241]
* AVP (123277247): vasopressin-neurophysin 2-copeptin [K05242]
* OXT (123277219): oxytocin-neurophysin 1 [K05243]
* GAL (106844269): galanin [K05244]
* HCRT (106826286): hypocretin (orexin) neuropeptide [K05246]
* NPFF (106835296): neuropeptide FF-amide peptide [K05247]
* UTS2 (106844813): urotensin 2 [K05248]
* NMU (106836918): neuromedin U [K05249]
* 106824929: follitropin subunit beta [K05250]
* TSHB (106835710): thyrotropin subunit beta [K05251]
* GNRH1 (106824293): gonadotropin-releasing hormone [K05252]
* GNRH2 (106844450): gonadotropin-releasing hormone [K05252]
* TRH (106829386): thyrotropin-releasing hormone [K05253]
* GHRL (106835628): ghrelin [K05254]
* CRH (106834324): corticoliberin [K05256]
* UCN3 (106833832): urocortin 2/3 [K05257]
* GIP (106826251): gastric inhibitory polypeptide [K05258]
* GCG (106843192): pro-glucagon isoform X1 [K05259]
* GHRH (106835087): growth hormone-releasing hormone [K05260]
* PTH (106833136): parathyroid hormone [K05261]
* ADCYAP1 (106845113): pituitary adenylate cyclase-activating polypeptide isoform X1 [K05262]
* SCT (106824957): secretin [K05263]
* VIP (106847215): vasoactive intestinal peptide [K05264]
* MLN (106834640): motilin [K05265]
* MLNR (106829688): motilin receptor [K05266]
* NPB (123276246): preproneuropeptide B [K05267]
* NPBWR1 (106829616): neuropeptides B/W receptor type 1 [K05268]
* LEP (106839522): leptin isoform X1 [K05424]
* GH1 (106835535): growth hormone [K05438]
* PRL (106847015): prolactin isoform X1 [K05439]
* THRA (106826372): thyroid hormone receptor alpha [K05547]
* TSPO2 (106824616): translocator protein [K05770]
* TSPO (106845944): translocator protein [K05770]
* NR3C1 (106836980): glucocorticoid receptor isoform X1 [K05771]
* DRD5 (106845870): D(1B) dopamine receptor [K05840]
* IAPP (106825552): islet amyloid polypeptide [K08039]
* THRB (106823891): thyroid hormone receptor beta isoform X1 [K08362]
* KISS1R (106834237): kiSS-1 receptor isoform X1 [K08374]
* NPFFR2 (106835103): LOW QUALITY PROTEIN: neuropeptide FF receptor 2 [K08375]
* NPSR1 (106829576): neuropeptide S receptor isoform X1 [K08376]
* NPBWR2 (106836394): neuropeptides B/W receptor type 2 [K08377]
* QRFPR (106847270): pyroglutamylated RF-amide peptide receptor [K08378]
* P2RY8 (106842520): P2Y purinoceptor 8 isoform X1 [K08386]
* P2RY11 (106841524): P2Y purinoceptor 11 isoform X1 [K08387]
* P2RY13 (106829461): P2Y purinoceptor 13 [K08388]
* RXFP3 (106824697): relaxin-3 receptor 1 [K08397]
* 106840844: relaxin-3 receptor 1-like [K08397]
* RXFP4 (106828535): relaxin-3 receptor 2 [K08398]
* LHB (106838274): LOW QUALITY PROTEIN: lutropin/choriogonadotropin subunit beta [K08521]
* CGA (106835849): LOW QUALITY PROTEIN: glycoprotein hormones alpha chain [K08522]
* AGT (106844922): angiotensinogen [K09821]
* ADM (106833103): adrenomedullin [K12333]
* PDYN (106824113): proenkephalin-B [K15840]
* EDN1 (106842476): endothelin-1 [K16366]
* EDN2 (106847779): endothelin-2 [K16367]
* PGRMC2 (106829880): membrane-associated progesterone receptor component 2 [K17278]
* PGRMC1 (106841500): membrane-associated progesterone receptor component 1 [K17278]
* 123279351: membrane-associated progesterone receptor component 1 [K17278]
* PENK (106841663): proenkephalin A [K18832]
* RLN1 (106843622): relaxin 1/2 [K21998]
* INSL3 (106830846): insulin-like 3 [K21999]
* RLN3 (106844321): relaxin 3 [K22000]
* INSL5 (106838778): insulin-like 5 [K22001]
* UCN (106837043): urocortin [K23142]
* PTH2 (106838290): tuberoinfundibular peptide of 39 residues [K23143]
* UTS2B (106832591): urotensin-2B [K24267]
* APELA (106837765): apelin receptor early endogenous ligand [K25355]
* LYPD6 (106825095): Ly-6/uPAR domain-containing protein 6 [K25367]
* LYPD6B (106825098): Ly-6/uPAR domain-containing protein 6B [K25368]
* LYNX1 (106827558): Ly-6/neurotoxin-like protein 1 [K25369]
* GPHB5 (106839167): glycoprotein hormone beta-5 [K25484]
* NMS (106823613): neuromedin S [K25690]
* NPS (106823584): neuropeptide S [K25691]
* NPVF (106829741): pro-FMRFamide-related neuropeptide VF [K25692]
* SPX (106825574): spexin [K25694]
* PAQR9 (106838144): membrane progestin receptor epsilon [K26170]
* OGFR (106836330): opioid growth factor receptor isoform X2 [K27951]
* OGFRL1 (106848522): opioid growth factor receptor-like protein 1 isoform X1 [K27951]
